One subsystem of EMBL GEMs Algoriphagus zhangzhouensis DSM 25035, a genome-scale metabolic model of Algoriphagus zhangzhouensis DSM 25035: 15 reactions and 18 genes.
The model file names no subsystems; reactions are grouped by the subsystem or pathway that their identifiers have in BiGG, VMH, KEGG or MetaCyc, so a group may be only a fragment of its pathway.

- Allantoate + H2O ⇌ (-)-Ureidoglycolate + Urea in the cytosol. Allantoate amidinohydrolase  reversible (EC 3.5.3.4), no gene assigned.
- ATP + Alpha-D-Ribose 5-phosphate ⇌ AMP + H+ + 5-Phospho-alpha-D-ribose 1-diphosphate in the cytosol. Phosphoribosylpyrophosphate synthetase (EC 2.7.6.1), encoded by WP_073573437.1.
- ATP + 5-Phospho-alpha-D-ribose 1-diphosphate → Diphosphate + 1-(5-Phosphoribosyl)-ATP in the cytosol. ATP phosphoribosyltransferase (EC 2.4.2.17), encoded by WP_073570013.1.
- H2O + 1-(5-Phosphoribosyl)-ATP → H+ + Diphosphate + 1-(5-Phosphoribosyl)-AMP in the cytosol. Phosphoribosyl-ATP pyrophosphatase (EC 3.6.1.31), encoded by WP_073570012.1 or WP_073573361.1.
- H2O + 1-(5-Phosphoribosyl)-AMP → 1-(5-Phosphoribosyl)-5-[(5-phosphoribosylamino)methylideneamino]imidazole-4-carboxamide in the cytosol. Phosphoribosyl-AMP cyclohydrolase (EC 3.5.4.19), encoded by WP_073570012.1 or WP_073573361.1.
- 1-(5-Phosphoribosyl)-5-[(5-phosphoribosylamino)methylideneamino]imidazole-4-carboxamide ⇌ 5-[(5-phospho-1-deoxyribulos-1-ylamino)methylideneamino]-1-(5-phosphoribosyl)imidazole-4-carboxamide in the cytosol. 1-(5-phosphoribosyl)-5-[(5-phosphoribosylamino)methylideneamino)imidazole-4-carboxamide isomerase (EC 5.3.1.16), encoded by WP_073573498.1.
- L-Glutamine + 5-[(5-phospho-1-deoxyribulos-1-ylamino)methylideneamino]-1-(5-phosphoribosyl)imidazole-4-carboxamide → 5-Amino-1-(5-Phospho-D-ribosyl)imidazole-4-carboxamide + D-erythro-1-(Imidazol-4-yl)glycerol 3-phosphate + L-Glutamate + H+ in the cytosol. Imidazole-glycerol-3-phosphate synthase (EC 4.1.3.-), encoded by WP_073573359.1 or WP_073573360.1 or (WP_073573359.1 and WP_073573360.1).
- D-erythro-1-(Imidazol-4-yl)glycerol 3-phosphate → H2O + 3-(Imidazol-4-yl)-2-oxopropyl phosphate in the cytosol. Imidazoleglycerol-phosphate dehydratase (EC 4.2.1.19), encoded by WP_073570010.1.
- L-Glutamate + 3-(Imidazol-4-yl)-2-oxopropyl phosphate → 2-Oxoglutarate + L-Histidinol phosphate in the cytosol. Histidinol-phosphate transaminase (EC 2.6.1.9), encoded by WP_073570011.1 or WP_073570322.1 or WP_073570592.1 or WP_073572261.1.
- H2O + L-Histidinol phosphate → L-Histidinol + Phosphate in the cytosol. Histidinol-phosphatase (EC 3.1.3.15), encoded by WP_073570010.1 or WP_073571586.1.
- H2O + L-Histidinol + 2 NAD+ → 3 H+ + L-Histidine + 2 NADH in the cytosol. Histidinol dehydrogenase (EC 1.1.1.23), encoded by WP_073570012.1.
- L-Histidine → Ammonium + Urocanate in the cytosol. Histidase r (EC 4.3.1.3), encoded by WP_073570682.1.
- H2O + Urocanate → 4-Imidazolone-5-propanoate in the cytosol. Urocanase (EC 4.2.1.49), encoded by WP_073570684.1.
- H2O + 4-Imidazolone-5-propanoate → H+ + N-Formimidoyl-L-glutamate in the cytosol. Imidazolonepropionase (EC 3.5.2.7), encoded by WP_073570683.1.
- H+ + H2O + N-Formimidoyl-L-glutamate → L-Glutamate + Formamide in the cytosol. Formimidoylglutamase (EC 3.5.3.8), encoded by WP_073570685.1 or WP_073572506.1.

Genes: WP_073570013.1, WP_073570685.1, WP_073572506.1, WP_073570682.1, WP_073570012.1, WP_073570010.1, WP_073571586.1, WP_073570011.1, WP_073570322.1, WP_073570592.1, WP_073572261.1, WP_073573359.1, WP_073573360.1, WP_073570683.1, WP_073573361.1, WP_073573498.1, WP_073573437.1, WP_073570684.1

Subsystem: Histidine metabolism